AMP biosynthesis via de novo pathway in Neisseria cinerea

Class: Purine metabolism. Proteins placed by automatic annotation (unreviewed entries).

Sub-pathway: AMP from IMP
Step 1 of 2: adenylosuccinate synthase (EC 6.3.4.4). Genes: purA (I6G28_06280, A0A7T3BKS7)
  IMP + L-aspartate + GTP = N(6)-(1,2-dicarboxyethyl)-AMP + GDP + phosphate + 2 H(+) [RHEA:15753]
Step 2 of 2: adenylosuccinate lyase (EC 4.3.2.2). Genes: purB (I6G28_01030, A0A7T3EVU6)
  (2S)-2-[5-amino-1-(5-phospho-beta-D-ribosyl)imidazole-4-carboxamido]succinate = 5-amino-1-(5-phospho-beta-D-ribosyl)imidazole-4-carboxamide + fumarate [RHEA:23920]
  N(6)-(1,2-dicarboxyethyl)-AMP = fumarate + AMP [RHEA:16853]
